Organism: Tripterygium wilfordii
Source: MapMan bin assignment (PLAZA 5.0)

Genes assigned to this bin (8):
TWI38G2190, TWI79G0078, TWI32G0305, TWI09G0064, TWI31G1215, TWI53G1602, TWI75G0302, TWI56G1335

MapMan bin: External stimuli response > temperature > cold response > cold-responsive mRNA chaperone (CSD)
Identifier: 26.4.3.2
Parent bin: External stimuli response > temperature > cold response
